A KEGG organism pathway
Organism: Paracoccus stylophorae (Prokaryotes > Bacteria > Alphaproteobacteria > Paracoccus)
Genes are placed on KEGG's reference pathway by orthology. The organism may not use every step.

[Reaction sequence 1]
1) GTP => (8S)-3',8-Cyclo-7,8-dihydroguanosine 5'-triphosphate. GTP + S-Adenosyl-L-methionine + Reduced acceptor <=> (8S)-3',8-Cyclo-7,8-dihydroguanosine 5'-triphosphate + 5'-Deoxyadenosine + L-Methionine + Acceptor (R09394, EC 4.1.99.22). Catalysed by GTP 3',8-cyclase: moaA (JHW45_09405).
2) (8S)-3',8-Cyclo-7,8-dihydroguanosine 5'-triphosphate => Precursor Z. (8S)-3',8-Cyclo-7,8-dihydroguanosine 5'-triphosphate + H2O <=> Precursor Z + Diphosphate (R11372, EC 4.6.1.17). Catalysed by cyclic pyranopterin monophosphate synthase: moaC (JHW45_13170).
3) Precursor Z => Molybdopterin. Precursor Z + 2 Thiocarboxy-[sulfur-carrier protein] <=> Molybdopterin + 2 Sulfur-carrier protein (R09395, EC 2.8.1.12). Catalysed by molybdopterin synthase catalytic subunit: JHW45_16060.
4) Molybdopterin => Adenylated molybdopterin. ATP + Molybdopterin <=> Diphosphate + Adenylated molybdopterin (R09726, EC 2.7.7.75). Catalysed by molybdopterin adenylyltransferase: mog (JHW45_14645).
5) Adenylated molybdopterin => Molybdoenzyme molybdenum cofactor. Adenylated molybdopterin + Molybdate <=> Molybdoenzyme molybdenum cofactor + AMP + H2O (R09735, EC 2.10.1.1). Catalysed by molybdopterin molybdotransferase: JHW45_13175.

[Reaction sequence 2 (genes listed for only part of it)]
1) GTP => Formamidopyrimidine nucleoside triphosphate. GTP + H2O <=> Formamidopyrimidine nucleoside triphosphate (R00428, EC 3.5.4.16). Catalysed by GTP cyclohydrolase IB: JHW45_13380.
2) Formamidopyrimidine nucleoside triphosphate => 2,5-Diaminopyrimidine nucleoside triphosphate. Formamidopyrimidine nucleoside triphosphate + H2O <=> 2,5-Diaminopyrimidine nucleoside triphosphate + Formate (R05046, EC 3.5.4.16). Catalysed by GTP cyclohydrolase IB: JHW45_13380.
3) 2,5-Diaminopyrimidine nucleoside triphosphate <=> 2,5-Diamino-6-(5'-triphosphoryl-3',4'-trihydroxy-2'-oxopentyl)-amino-4-oxopyrimidine (R05048, EC 3.5.4.16). Catalysed by GTP cyclohydrolase IB: JHW45_13380.
4) 2,5-Diamino-6-(5'-triphosphoryl-3',4'-trihydroxy-2'-oxopentyl)-amino-4-oxopyrimidine => 7,8-Dihydroneopterin 3'-triphosphate. 7,8-Dihydroneopterin 3'-triphosphate + H2O <=> 2,5-Diamino-6-(5'-triphosphoryl-3',4'-trihydroxy-2'-oxopentyl)-amino-4-oxopyrimidine (R04639, EC 3.5.4.16). Catalysed by GTP cyclohydrolase IB: JHW45_13380.
5) 7,8-Dihydroneopterin 3'-triphosphate => Dihydroneopterin phosphate. Reaction R04638. No gene is listed for this step.
6) Dihydroneopterin phosphate => 7,8-Dihydroneopterin. Reaction R04621. No gene is listed for this step.
7) 7,8-Dihydroneopterin => 6-(Hydroxymethyl)-7,8-dihydropterin. 7,8-Dihydroneopterin <=> Glycolaldehyde + 6-(Hydroxymethyl)-7,8-dihydropterin (R03504, EC 4.1.2.25). Catalysed by 7,8-dihydroneopterin aldolase/epimerase/oxygenase: JHW45_07250.
8) 6-(Hydroxymethyl)-7,8-dihydropterin => 6-Hydroxymethyl-7,8-dihydropterin diphosphate. ATP + 6-(Hydroxymethyl)-7,8-dihydropterin <=> AMP + 6-Hydroxymethyl-7,8-dihydropterin diphosphate (R03503, EC 2.7.6.3). Catalysed by 2-amino-4-hydroxy-6-hydroxymethyldihydropteridine diphosphokinase: folK (JHW45_13565).
9) From the product of step 7: 6-(Hydroxymethyl)-7,8-dihydropterin => Dihydropteroate. 6-(Hydroxymethyl)-7,8-dihydropterin + 4-Aminobenzoate <=> Dihydropteroate + H2O (R03066, EC 2.5.1.15). Catalysed by dihydropteroate synthase: folP (JHW45_07245).
10) From the product of step 8: 6-Hydroxymethyl-7,8-dihydropterin diphosphate => Dihydropteroate. 6-Hydroxymethyl-7,8-dihydropterin diphosphate + 4-Aminobenzoate <=> Diphosphate + Dihydropteroate (R03067, EC 2.5.1.15). Catalysed by dihydropteroate synthase: folP.
11) Dihydropteroate => Dihydrofolate. ATP + Dihydropteroate + L-Glutamate <=> ADP + Orthophosphate + Dihydrofolate (R02237, EC 6.3.2.12, 6.3.2.17). Catalysed by dihydrofolate synthase / folylpolyglutamate synthase: JHW45_16370.
12) Dihydrofolate <=> Tetrahydrofolate. Tetrahydrofolate + NAD+ <=> Dihydrofolate + NADH + H+ (R00936, EC 1.5.1.3). Catalysed by dihydrofolate reductase: JHW45_14325. Alternatively: Tetrahydrofolate + NADP+ <=> Dihydrofolate + NADPH + H+ (R00939, EC 1.5.1.3). Catalysed by dihydrofolate reductase: JHW45_14325.

[Further reactions]
* GTP => 2,5-Diamino-6-(5-phospho-D-ribosylamino)pyrimidin-4(3H)-one. GTP + 4 H2O <=> Formate + 2,5-Diamino-6-(5-phospho-D-ribosylamino)pyrimidin-4(3H)-one + 2 Orthophosphate (R00425, EC 3.5.4.25). Catalysed by GTP cyclohydrolase II: ribA (JHW45_00585); 3,4-dihydroxy 2-butanone 4-phosphate synthase / GTP cyclohydrolase II: ribB (JHW45_05915).
* 7,8-Dihydroneopterin => 7,8-Dihydroxanthopterin. 7,8-Dihydroneopterin + Oxygen <=> 7,8-Dihydroxanthopterin + Formate + Glycolaldehyde (R11037, EC 1.13.11.81). Catalysed by 7,8-dihydroneopterin aldolase/epimerase/oxygenase: JHW45_07250.
* 7,8-Dihydroneopterin <=> 7,8-Dihydromonapterin (R11073, EC 5.1.99.8). Catalysed by 7,8-dihydroneopterin aldolase/epimerase/oxygenase: JHW45_07250.
* Dihydrofolate <=> Folate. Dihydrofolate + NAD+ <=> Folate + NADH + H+ (R02235, EC 1.5.1.3). Catalysed by dihydrofolate reductase: JHW45_14325.
* Folate => Tetrahydrofolate. Tetrahydrofolate + 2 NAD+ <=> Folate + 2 NADH + 2 H+ (R00937, EC 1.5.1.3). Catalysed by dihydrofolate reductase: JHW45_14325.
* Tetrahydrofolate <=> THF-L-glutamate. ATP + Tetrahydrofolate + L-Glutamate <=> ADP + Orthophosphate + THF-L-glutamate (R00942, EC 6.3.2.17). Catalysed by dihydrofolate synthase / folylpolyglutamate synthase: JHW45_16370.
* Folate => Tetrahydrofolate. Tetrahydrofolate + 2 NADP+ <=> Folate + 2 NADPH + 2 H+ (R00940, EC 1.5.1.3). Catalysed by dihydrofolate reductase: JHW45_14325.
* Dihydrofolate <=> Folate. Dihydrofolate + NADP+ <=> Folate + NADPH + H+ (R02236, EC 1.5.1.3). Catalysed by dihydrofolate reductase: JHW45_14325.
* 4a-Hydroxytetrahydrobiopterin => Dihydrobiopterin. 4a-Hydroxytetrahydrobiopterin <=> Dihydrobiopterin + H2O (R04734, EC 4.2.1.96). Catalysed by 4a-hydroxytetrahydrobiopterin dehydratase: JHW45_16355.
* 7,8-Dihydrobiopterin => Tetrahydrobiopterin. Tetrahydrobiopterin + NADP+ <=> 7,8-Dihydrobiopterin + NADPH + H+ (R11765, EC 1.5.1.3). Catalysed by dihydrofolate reductase: JHW45_14325.
* Molybdoenzyme molybdenum cofactor => Guanylyl molybdenum cofactor. Molybdoenzyme molybdenum cofactor + GTP <=> Guanylyl molybdenum cofactor + Diphosphate (R11581, EC 2.7.7.77). Catalysed by molybdenum cofactor guanylyltransferase: mobA (JHW45_16785).
* Molybdoenzyme molybdenum cofactor => Cytidylyl molybdenum cofactor. Molybdoenzyme molybdenum cofactor + CTP <=> Cytidylyl molybdenum cofactor + Diphosphate (R11582, EC 2.7.7.76). Catalysed by molybdenum cofactor cytidylyltransferase: JHW45_04345.
* Chorismate => 4-Amino-4-deoxychorismate. Chorismate + L-Glutamine <=> 4-Amino-4-deoxychorismate + L-Glutamate (R01716, EC 2.6.1.85). Catalysed by para-aminobenzoate synthetase component I: JHW45_10480.
* 4-Amino-4-deoxychorismate => 4-Aminobenzoate. 4-Amino-4-deoxychorismate <=> 4-Aminobenzoate + Pyruvate (R05553, EC 4.1.3.38). Catalysed by 4-amino-4-deoxychorismate lyase: JHW45_10475.
* THF-polyglutamate <=> THF-polyglutamate. ATP + THF-polyglutamate(n) + L-Glutamate <=> ADP + Orthophosphate + THF-polyglutamate(n+1) (R04241, EC 6.3.2.17). Catalysed by dihydrofolate synthase / folylpolyglutamate synthase: JHW45_16370.

The pathway described above: Folate biosynthesis - Paracoccus stylophorae
KEGG pathway pstl00790
Class: Metabolism > Metabolism of cofactors and vitamins

[Modules complete in this genome]
* Molybdenum cofactor biosynthesis, GTP => molybdenum cofactor (M00880)
